Pathway: Tyrosine metabolism - Truepera radiovictrix
KEGG pathway tra00350
Organism: Truepera radiovictrix (Prokaryotes > Bacteria > Deinococcota > Truepera)
Genes are placed on KEGG's reference pathway by orthology. The organism may not use every step.
Class: Metabolism > Amino acid metabolism

Homoprotocatechuate degradation, homoprotocatechuate => 2-oxohept-3-enedioate (module M00533, partly present)
Step 1: 3,4-Dihydroxyphenylacetate <=> 2-Hydroxy-5-carboxymethylmuconate semialdehyde. Reaction R03303. No gene is listed for this step.
Step 2: 2-Hydroxy-5-carboxymethylmuconate semialdehyde <=> 5-Carboxymethyl-2-hydroxymuconate. 2-Hydroxy-5-carboxymethylmuconate semialdehyde + NAD+ + H2O <=> 5-Carboxymethyl-2-hydroxymuconate + NADH + H+ (R04418, EC 1.2.1.60). Catalysed by 5-carboxymethyl-2-hydroxymuconic-semialdehyde dehydrogenase: Trad_1890.
Step 3: 5-Carboxymethyl-2-hydroxymuconate => 5-Carboxy-2-oxohept-3-enedioate. Reaction R04379. No gene is listed for this step.
Step 4: 5-Carboxy-2-oxohept-3-enedioate => 2-Hydroxyhepta-2,4-dienedioate. 5-Carboxy-2-oxohept-3-enedioate <=> 2-Hydroxyhepta-2,4-dienedioate + CO2 (R04380, EC 4.1.1.68). Catalysed by 5-oxopent-3-ene-1,2,5-tricarboxylate decarboxylase / 2-hydroxyhepta-2,4-diene-1,7-dioate isomerase: Trad_1892.
Step 5: 2-Hydroxyhepta-2,4-dienedioate <=> 2-Oxohept-3-enedioate. 2-Oxohept-3-enedioate <=> 2-Hydroxyhepta-2,4-dienedioate (R04134, EC 5.3.3.-). Catalysed by 5-oxopent-3-ene-1,2,5-tricarboxylate decarboxylase / 2-hydroxyhepta-2,4-diene-1,7-dioate isomerase: Trad_1892.

Further reactions
* L-Tyrosine <=> 3-(4-Hydroxyphenyl)pyruvate. L-Tyrosine + 2-Oxoglutarate <=> 3-(4-Hydroxyphenyl)pyruvate + L-Glutamate (R00734, EC 2.6.1.1, 2.6.1.9). Catalysed by aspartate aminotransferase: Trad_2971; histidinol-phosphate aminotransferase: Trad_0378, Trad_0439.
* 4-Hydroxyphenylacetate => 3,4-Dihydroxyphenylacetate. 4-Hydroxyphenylacetate + Oxygen + NADH + H+ <=> 3,4-Dihydroxyphenylacetate + NAD+ + H2O (R02698, EC 1.14.14.9). Catalysed by 4-hydroxyphenylacetate 3-monooxygenase: Trad_1888.
* 2,4-Dihydroxyhept-2-enedioate => Succinate semialdehyde. Succinate semialdehyde + Pyruvate <=> 2,4-Dihydroxyhept-2-enedioate (R01647, EC 4.1.2.52). Catalysed by 4-hydroxy-2-oxoheptanedioate aldolase: Trad_2577.
* Succinate semialdehyde => Succinate. Succinate semialdehyde + NAD+ + H2O <=> Succinate + NADH + H+ (R00713, EC 1.2.1.16). Catalysed by succinate-semialdehyde dehydrogenase / glutarate-semialdehyde dehydrogenase: Trad_0120, Trad_0137.
* Succinate semialdehyde => Succinate. Succinate semialdehyde + NADP+ + H2O <=> Succinate + NADPH + H+ (R00714, EC 1.2.1.16, 1.2.1.79). Catalysed by succinate-semialdehyde dehydrogenase / glutarate-semialdehyde dehydrogenase: Trad_0120, Trad_0137.
* 3-Hydroxyphenylacetate => 3,4-Dihydroxyphenylacetate. 3-Hydroxyphenylacetate + Oxygen + NADH + H+ <=> 3,4-Dihydroxyphenylacetate + NAD+ + H2O (R03299, EC 1.14.14.9). Catalysed by 4-hydroxyphenylacetate 3-monooxygenase: Trad_1888.
* 3,4-Dihydroxyphenylethyleneglycol <=> 3,4-Dihydroxymandelaldehyde. 3,4-Dihydroxyphenylethyleneglycol + NAD+ <=> 3,4-Dihydroxymandelaldehyde + NADH + H+ (R04880, EC 1.1.1.1). Catalysed by alcohol dehydrogenase: Trad_0212; alcohol dehydrogenase, propanol-preferring: Trad_1539, Trad_1794.

Compounds on the reference map, across all species
Pyruvate; Succinate; L-Tyrosine; Fumarate; Phenol; Acetoacetate; Succinate semialdehyde; 3,4-Dihydroxy-L-phenylalanine; Tyramine; Hydroquinone; Homogentisate; L-Noradrenaline; 2,5-Dihydroxybenzoate; 4-Hydroxyphenylacetate; L-Adrenaline; 4-Coumarate; Dopaquinone; 4-Maleylacetoacetate; 3,5-Diiodo-L-tyrosine; 4-Fumarylacetoacetate; 3,4-Dihydroxyphenylacetate; 3-(4-Hydroxyphenyl)pyruvate; Maleic acid; L-Dopachrome; Thyroxine; Rosmarinate; Maleylpyruvate; N-Methyltyramine; Triiodothyronine; 3-Fumarylpyruvate; 3-Iodo-L-tyrosine; 2-Oxohept-3-enedioate; 4-Chlorophenylacetate; Dopamine; 4-Hydroxyphenylacetaldehyde; (R)-3-(4-Hydroxyphenyl)lactate; 3,4-Dihydroxyphenylacetaldehyde; 3-(3,4-Dihydroxyphenyl)pyruvate; 5-Carboxy-2-oxohept-3-enedioate; 5,6-Dihydroxyindole-2-carboxylate; 5-Carboxymethyl-2-hydroxymuconate; 3-Amino-3-(4-hydroxyphenyl)propanoate; 2-Hydroxy-5-carboxymethylmuconate semialdehyde; 4-(L-Alanin-3-yl)-2-hydroxy-cis,cis-muconate 6-semialdehyde; 5-(L-Alanin-3-yl)-2-hydroxy-cis,cis-muconate 6-semialdehyde; 4-Hydroxyphenylacetyl-CoA; 2-Hydroxy-3-(4-hydroxyphenyl)propenoate; 3,4-Dihydroxyphenylethyleneglycol; 3,4-Dihydroxymandelaldehyde; 5,6-Dihydroxyindole; Indole-5,6-quinone; 3,4-Dihydroxymandelate; 3-Methoxy-4-hydroxyphenylacetaldehyde; Homovanillate; 3-Methoxy-4-hydroxyphenylglycolaldehyde; 3-Methoxy-4-hydroxymandelate; Gentisate aldehyde; 3-Methoxytyramine; L-Metanephrine; L-Normetanephrine; 3-Hydroxyphenylacetate; 3-Methoxy-4-hydroxyphenylethyleneglycol; 4-Hydroxyphenylacetylglutamic acid; p-Hydroxyphenylacetylglycine; 2-Hydroxyhepta-2,4-dienedioate; 2-Carboxy-2,3-dihydro-5,6-dihydroxyindole; 4-Hydroxyphenylethanol; Salidroside; Stizolobate; Stizolobinate; Hordenine; 2,4-Dihydroxyhept-2-enedioate; 3,4-Dihydroxyphenylpropanoate; Cysteinyldopa; Phaeomelanin; Eumelanin; 5,6-Indolequinone-2-carboxylic acid; (R)-3-(3,4-Dihydroxyphenyl)lactate; Atromentin

Related pathways
* Citrate cycle (TCA cycle); Phenylalanine metabolism; Phenylalanine, tyrosine and tryptophan biosynthesis; Pyruvate metabolism; Butanoate metabolism
